MYD88 distinct input-output pathway
Equus caballus pathway, WikiPathways WP3877
This pathway was inferred from Homo sapiens pathway WP3877.gpml (WP3877_r137555) with a 93.0% conversion rate.
Classified as: Toll-like receptor signaling pathway; signaling pathway

This pathway is based on figure 7 from Li et al. Formation of MyD88 dimer catalyzes formation of IRAK1/TRAF6 complex. UEV1A and Ubc13 ubiquinate TRAF6 which allow for the activation of NFKB and AP-1 through canonical IKK phosphorylation. This complex also induces the production of reactive oxygen species.

Proteins on this pathway have targeted assays available via the CPTAC Assay Portal.

Steps of the pathway (the order is not curated; it follows the arrows of the diagram):
1. (TLR11, TLR9, TLR6, TLR5, IL1A, TLR1, TLR4, TLR7, TLR2, TLR10, TLR8) -> UBE2V1:UBC13 (UBE2N):TRAF6:TIFA:IRAK1 {P} complex + 2xMYD88 complex (with 2xMYD88 complex)
2. UBE2V1:UBC13 (UBE2N):TRAF6:TIFA:IRAK1 {P} complex -> IRAK1 {Ub, P}:TRAF6 {Ub}:TIFA:UBC13 (UBE2N):UBE2V1 complex (catalysed by UBE2V1, UBC13 (UBE2N))
3. IRAK1 {Ub, P}:TRAF6 {Ub}:TIFA:UBC13 (UBE2N):UBE2V1 complex -> Reactive oxygen species
4. IRAK1 {Ub, P}:TRAF6 {Ub}:TIFA:UBC13 (UBE2N):UBE2V1 complex -> CRE:JUN complex
5. IRAK1 {Ub, P}:TRAF6 {Ub}:TIFA:UBC13 (UBE2N):UBE2V1 complex -> NFKB1
6. MYD88 -> 2xMYD88 complex
7. 2xMYD88 complex -> 2xMYD88 complex (dashed line)
8. 2xMYD88 complex -> degradation

Gene products (18): IRAK1, MYD88, TLR9, TLR6, TLR5, IL1A, TLR1, TRAF6, TLR4, TIFA, TLR7, JUN, TLR2, TLR10, NFKB1, UBE2V1, UBE2N, TLR8

Small molecules: Reactive oxygen species

Diagram labels: MyD88 dimerization; TRAF6/IRAK1 ubiquitination
Notes on components:
- CRE: Identifier Not Found
- TLR11: Identifier Not Found
- IL1A: Interleukin Not Specified
- NFKB1: NFKB NOt Specified
References:
- Li F et al. (2009) Identification of potential pathway mediation targets in Toll-like receptor signaling. PLoS Comput Biol. PMID 19229310